# Carbon fixation in photosynthetic organisms - Corynebacterium amycolatum
KEGG pathway camc00710
Organism: Corynebacterium amycolatum (Prokaryotes > Bacteria > Actinomycetota > Corynebacterium)
The steps and any description are KEGG's general ones. This genome's genes are matched to them by orthology.
Class: Metabolism > Energy metabolism

## CAM (Crassulacean acid metabolism), dark (module M00168, complete in this genome)
(1) Phosphoenolpyruvate + CO2 => Oxaloacetate. Orthophosphate + Oxaloacetate <=> H2O + Phosphoenolpyruvate + CO2 (R00345, EC 4.1.1.31). Catalysed by phosphoenolpyruvate carboxylase: ppc (I6I65_02380).
(2) Oxaloacetate => (S)-Malate. (S)-Malate + NAD+ <=> Oxaloacetate + NADH + H+ (R00342, EC 1.1.1.37). Catalysed by malate dehydrogenase: I6I65_10870.

## Reductive pentose phosphate cycle (Calvin cycle) (module M00165, partly present)
(1) CO2 + D-Ribulose 1,5-bisphosphate => 3-Phospho-D-glycerate. Reaction R00024. No gene is listed for this step.
(2) 3-Phospho-D-glycerate => 3-Phospho-D-glyceroyl phosphate. ATP + 3-Phospho-D-glycerate <=> ADP + 3-Phospho-D-glyceroyl phosphate (R01512, EC 2.7.2.3). Catalysed by phosphoglycerate kinase: I6I65_02370.
(3) 3-Phospho-D-glyceroyl phosphate => D-Glyceraldehyde 3-phosphate. D-Glyceraldehyde 3-phosphate + Orthophosphate + NAD+ <=> 3-Phospho-D-glyceroyl phosphate + NADH + H+ (R01061, EC 1.2.1.12). Catalysed by glyceraldehyde 3-phosphate dehydrogenase (phosphorylating): gap (I6I65_02365), I6I65_04975.
(4) D-Glyceraldehyde 3-phosphate <=> Glycerone phosphate (R01015, EC 5.3.1.1). Catalysed by triosephosphate isomerase (TIM): I6I65_02375.
(5) D-Glyceraldehyde 3-phosphate + Glycerone phosphate => D-Fructose 1,6-bisphosphate. D-Fructose 1,6-bisphosphate <=> Glycerone phosphate + D-Glyceraldehyde 3-phosphate (R01068, EC 4.1.2.13). Catalysed by fructose-bisphosphate aldolase, class I: I6I65_06600.
(6) D-Fructose 1,6-bisphosphate => D-Fructose 6-phosphate. D-Fructose 1,6-bisphosphate + H2O <=> D-Fructose 6-phosphate + Orthophosphate (R00762, EC 3.1.3.11). Catalysed by fructose-1,6-bisphosphatase II: glpX (I6I65_04720).
(7) D-Fructose 6-phosphate + D-Glyceraldehyde 3-phosphate <=> D-Erythrose 4-phosphate + D-Xylulose 5-phosphate (R01067, EC 2.2.1.1). Catalysed by transketolase: I6I65_02425.
(8) D-Erythrose 4-phosphate + Glycerone phosphate => Sedoheptulose 1,7-bisphosphate. Sedoheptulose 1,7-bisphosphate <=> Glycerone phosphate + D-Erythrose 4-phosphate (R01829, EC 4.1.2.13). Catalysed by fructose-bisphosphate aldolase, class I: I6I65_06600.
(9) From the product of step 7: D-Erythrose 4-phosphate + D-Fructose 6-phosphate => Sedoheptulose 7-phosphate + D-Glyceraldehyde 3-phosphate. Sedoheptulose 7-phosphate + D-Glyceraldehyde 3-phosphate <=> D-Erythrose 4-phosphate + D-Fructose 6-phosphate (R08575, EC 2.2.1.2). Catalysed by transaldolase: tal (I6I65_02420).
(10) From the product of step 8: Sedoheptulose 1,7-bisphosphate => Sedoheptulose 7-phosphate. Reaction R01845. No gene is listed for this step.
(11) Sedoheptulose 7-phosphate + D-Glyceraldehyde 3-phosphate <=> D-Ribose 5-phosphate + D-Xylulose 5-phosphate (R01641, EC 2.2.1.1). Catalysed by transketolase: I6I65_02425.
(12) D-Ribose 5-phosphate <=> D-Ribulose 5-phosphate (R01056, EC 5.3.1.6). Catalysed by ribose 5-phosphate isomerase B: I6I65_10815.
(13) From the product of step 11: D-Xylulose 5-phosphate => D-Ribulose 5-phosphate. D-Ribulose 5-phosphate <=> D-Xylulose 5-phosphate (R01529, EC 5.1.3.1). Catalysed by ribulose-phosphate 3-epimerase: rpe (I6I65_02315).
(14) D-Ribulose 5-phosphate => D-Ribulose 1,5-bisphosphate. Reaction R01523. No gene is listed for this step.

## Modules complete in this genome
  CAM (Crassulacean acid metabolism), dark (M00168)
